One subsystem of EMBL GEMs Hydrogenovibrio crunogenus XCL 2, a genome-scale metabolic model of Hydrogenovibrio crunogenus XCL 2: 4 reactions and 7 genes.
The model file names no subsystems; reactions are grouped by the subsystem or pathway that their identifiers have in BiGG, VMH, KEGG or MetaCyc, so a group may be only a fragment of its pathway.

- ATP + L-Glutamate + Ammonium → ADP + L-Glutamine + H+ + Phosphate in the cytosol. Glutamine synthetase (EC 6.3.1.2), encoded by WP_011369957.1 or WP_011370770.1 or WP_011371219.1.
- L-Glutamine + H2O → L-Glutamate + Ammonium in the cytosol. Glutaminase (EC 6.3.5.5), encoded by WP_011370658.1.
- L-Glutamate + H2O + NADP+ ⇌ 2-Oxoglutarate + H+ + NADPH + Ammonium in the cytosol. Glutamate dehydrogenase (NADP) (EC 1.4.1.4), encoded by WP_011371257.1.
- 2-Oxoglutarate + L-Glutamine + H+ + NADPH → 2 L-Glutamate + NADP+ in the cytosol. Glutamate synthase (NADPH) (EC 1.4.1.13), encoded by WP_011371374.1 and WP_011371375.1.

Subsystem: Glutamate metabolism